FAD biosynthesis in Paenibacillus pini JCM 16418

Class: Cofactor biosynthesis. Proteins placed by automatic annotation (unreviewed entries).

Sub-pathway: FAD from FMN
Step 1 of 1: FAD synthase (EC 2.7.7.2); riboflavin kinase (EC 2.7.1.26). Genes: JCM16418_3892 (W7YQP1)
  FMN + ATP + H(+) = FAD + diphosphate [RHEA:17237]
  riboflavin + ATP = FMN + ADP + H(+) [RHEA:14357]
